Organism: Chelonobacter oris. Proteins placed by automatic annotation (unreviewed entries).

Sub-pathway: D-glyceraldehyde 3-phosphate and acetaldehyde from 2-deoxy-alpha-D-ribose 1-phosphate
Step 2 of 2: deoxyribose-phosphate aldolase (EC 4.1.2.4). Genes: deoC (OA57_08605, A0A0A3B961)
  2-deoxy-D-ribose 5-phosphate = D-glyceraldehyde 3-phosphate + acetaldehyde [RHEA:12821]

Pathway: 2-deoxy-D-ribose 1-phosphate degradation (carbohydrate degradation) in Chelonobacter oris.
